AGORA2 Oxalobacter formigenes HOxBLS: Glutathione metabolism
Organism: Oxalobacter formigenes HOxBLS
5 reactions and 6 genes.
Reactions are grouped by the subsystem they have in other AGORA2 strains.

1. (5-Glutamyl)-peptide:amino-acid 5-glutamyltransferase, EC 2.3.2.2
   L-3-Cyanoalanine + L-glutamate + H+ <=> gamma-Glutamyl-beta-cyanoalanine + H2O  (cytoplasm)
   Genes: 556268.6.peg.1797

2. (5-Glutamyl)-peptide:amino-acid 5-glutamyltransferase, EC 2.3.2.2
   L-3-Cyanoalanine + L-glutamate + 2 H+ => gamma-Glutamyl-3-aminopropiononitrile + CO2 + H2O  (cytoplasm)
   Genes: 556268.6.peg.1797

3. Alanyl Aminopeptidase (Cys-Gly), EC 3.4.11.1, 3.4.11.2, 3.4.11.23, 3.4.13.-, 3.4.13.18
   L-cysteinylglycine + H2O => L-cysteine + Glycine  (cytoplasm)
   Genes: 556268.6.peg.11 or 556268.6.peg.143 or 556268.6.peg.1549 or 556268.6.peg.791

4. Glutathione Synthetase, EC 6.3.2.3
   ATP + gamma-L-Glutamyl-L-cysteine + Glycine => ADP + Reduced glutathione + H+ + phosphate  (cytoplasm)
   Genes: 556268.6.peg.2083

5. Gamma-glutamyltransferase, EC 2.3.2.2
   L-cysteinylglycine + L-glutamate => Reduced glutathione + H2O  (cytoplasm)
   Genes: 556268.6.peg.1797

Genes: 556268.6.peg.1797, 556268.6.peg.11, 556268.6.peg.143, 556268.6.peg.1549, 556268.6.peg.791, 556268.6.peg.2083